L-homocysteine biosynthesis in Polarella glacialis

Class: Amino-acid biosynthesis. Proteins placed by automatic annotation (unreviewed entries).

Sub-pathway: L-homocysteine from S-adenosyl-L-homocysteine
Step 1 of 1: adenosylhomocysteinase (EC 3.13.2.1). Genes: PGLA1383_LOCUS10868 (A0A813DWD0), PGLA1383_LOCUS16360 (A0A813ECE8), PGLA1383_LOCUS18326 (A0A813EHC8), PGLA1383_LOCUS20239 (A0A813EQS7), PGLA1383_LOCUS21993 (A0A813ERE7), PGLA1383_LOCUS29050 (A0A813FFK8), PGLA1383_LOCUS32429 (A0A813FKK7), PGLA1383_LOCUS28676 (A0A813FWM1), PGLA1383_LOCUS40092 (A0A813G8U2), PGLA1383_LOCUS27115 (A0A813GEV7), PGLA1383_LOCUS44111 (A0A813GJT4), PGLA1383_LOCUS14085 (A0A813GL44), PGLA1383_LOCUS42672 (A0A813GS47), PGLA1383_LOCUS51081 (A0A813HBT4), PGLA1383_LOCUS16356 (A0A813HCX7), PGLA1383_LOCUS53206 (A0A813HJM4), PGLA1383_LOCUS54266 (A0A813HP31), PGLA1383_LOCUS27116 (A0A813I9J6)
  S-adenosyl-L-homocysteine + H2O = L-homocysteine + adenosine [RHEA:21708]
